(R)-mevalonate biosynthesis in Haloprofundus marisrubri

Class: Metabolic intermediate biosynthesis. Proteins placed by automatic annotation (unreviewed entries).

Sub-pathway: (R)-mevalonate from acetyl-CoA
Step 3 of 3: hydroxymethylglutaryl-CoA reductase (NADPH) (EC 1.1.1.34). Genes: AUR64_15460 (A0A0W1R8M6)
  (R)-mevalonate + 2 NADP(+) + CoA = (3S)-3-hydroxy-3-methylglutaryl-CoA + 2 NADPH + 2 H(+) [RHEA:15989]
